Protein biosynthesis > aminoacyl-tRNA synthetase activities > asparagine-tRNA ligase
Allium sativum, MapMan bin assignment (PLAZA 5.0)

Identifier: 17.2.3
Parent bin: Protein biosynthesis > aminoacyl-tRNA synthetase activities

Genes assigned to this bin (10):
- Asa6G02273
- Asa7G06959
- Asa6G02272
- Asa6G02277
- Asa8G01897
- Asa6G04274
- Asa0G02122
- Asa7G06960
- Asa7G06177
- Asa1G02198
